Hexose metabolism in Saliterribacillus persicus

Class: Carbohydrate metabolism. Proteins placed by automatic annotation (unreviewed entries).

Member: aldose 1-epimerase (EC 5.1.3.3). Genes: DFR57_11449 (A0A368X8H1)
  alpha-D-glucose = beta-D-glucose [RHEA:10264]
